A KEGG organism pathway
Organism: Ictidomys tridecemlineatus (thirteen-lined ground squirrel) (Eukaryotes > Animals > Mammals > Rodents)
Projected from a reference pathway through KEGG orthologs, so not all of it need apply to this organism.

## Reaction sequence 1
Step 1: Acetyl-[acyl-carrier protein] + Malonyl-[acyl-carrier protein] => Acetoacetyl-[acp]. Acetyl-[acyl-carrier protein] + Malonyl-[acyl-carrier protein] <=> Acetoacetyl-[acp] + CO2 + Acyl-carrier protein (R04355, EC 2.3.1.179, 2.3.1.85). Catalysed by fatty acid synthase, animal type: Fasn (101960988); 3-oxoacyl-[acyl-carrier-protein] synthase II: Oxsm (101975078).
Step 2: Acetoacetyl-[acp] <=> (3R)-3-Hydroxybutanoyl-[acyl-carrier protein]. (3R)-3-Hydroxybutanoyl-[acyl-carrier protein] + NADP+ <=> Acetoacetyl-[acp] + NADPH + H+ (R04533, EC 2.3.1.85, 1.1.1.-). Catalysed by fatty acid synthase, animal type: Fasn; carbonyl reductase 4 / 3-oxoacyl-[acyl-carrier protein] reductase beta subunit: Cbr4 (101968912).
Step 3: (3R)-3-Hydroxybutanoyl-[acyl-carrier protein] <=> But-2-enoyl-[acyl-carrier protein]. (3R)-3-Hydroxybutanoyl-[acyl-carrier protein] <=> But-2-enoyl-[acyl-carrier protein] + H2O (R04428, EC 2.3.1.85, 4.2.1.-). Catalysed by fatty acid synthase, animal type: Fasn; 3-hydroxyacyl-thioester dehydratase, animal type: Htd2 (110598811).
Step 4: But-2-enoyl-[acyl-carrier protein] <=> Butyryl-[acp]. Butyryl-[acp] + NADP+ <=> But-2-enoyl-[acyl-carrier protein] + NADPH + H+ (R04430, EC 2.3.1.85, 1.3.1.-). Catalysed by fatty acid synthase, animal type: Fasn; mitochondrial enoyl-[acyl-carrier protein] reductase / trans-2-enoyl-CoA reductase: Mecr (101973479).
Step 5: Butyryl-[acp] + Malonyl-[acyl-carrier protein] => 3-Oxohexanoyl-[acp]. Butyryl-[acp] + Malonyl-[acyl-carrier protein] <=> 3-Oxohexanoyl-[acp] + CO2 + Acyl-carrier protein (R04952, EC 2.3.1.179, 2.3.1.85). Catalysed by fatty acid synthase, animal type: Fasn; 3-oxoacyl-[acyl-carrier-protein] synthase II: Oxsm.
Step 6: 3-Oxohexanoyl-[acp] <=> (3R)-3-Hydroxyhexanoyl-[acyl-carrier protein]. (3R)-3-Hydroxyhexanoyl-[acyl-carrier protein] + NADP+ <=> 3-Oxohexanoyl-[acp] + NADPH + H+ (R04953, EC 2.3.1.85, 1.1.1.-). Catalysed by fatty acid synthase, animal type: Fasn; carbonyl reductase 4 / 3-oxoacyl-[acyl-carrier protein] reductase beta subunit: Cbr4.
Step 7: (3R)-3-Hydroxyhexanoyl-[acyl-carrier protein] <=> trans-Hex-2-enoyl-[acp]. (3R)-3-Hydroxyhexanoyl-[acyl-carrier protein] <=> trans-Hex-2-enoyl-[acp] + H2O (R04954, EC 2.3.1.85, 4.2.1.-). Catalysed by fatty acid synthase, animal type: Fasn; 3-hydroxyacyl-thioester dehydratase, animal type: Htd2.
Step 8: trans-Hex-2-enoyl-[acp] <=> Hexanoyl-[acp]. Hexanoyl-[acp] + NADP+ <=> trans-Hex-2-enoyl-[acp] + NADPH + H+ (R04956, EC 2.3.1.85, 1.3.1.-). Catalysed by fatty acid synthase, animal type: Fasn; mitochondrial enoyl-[acyl-carrier protein] reductase / trans-2-enoyl-CoA reductase: Mecr.
Step 9: Hexanoyl-[acp] + Malonyl-[acyl-carrier protein] => 3-Oxooctanoyl-[acp]. Hexanoyl-[acp] + Malonyl-[acyl-carrier protein] <=> 3-Oxooctanoyl-[acp] + CO2 + Acyl-carrier protein (R04957, EC 2.3.1.179, 2.3.1.85). Catalysed by fatty acid synthase, animal type: Fasn; 3-oxoacyl-[acyl-carrier-protein] synthase II: Oxsm.
Step 10: 3-Oxooctanoyl-[acp] <=> (3R)-3-Hydroxyoctanoyl-[acyl-carrier protein]. (3R)-3-Hydroxyoctanoyl-[acyl-carrier protein] + NADP+ <=> 3-Oxooctanoyl-[acp] + NADPH + H+ (R04536, EC 2.3.1.85, 1.1.1.-). Catalysed by fatty acid synthase, animal type: Fasn; carbonyl reductase 4 / 3-oxoacyl-[acyl-carrier protein] reductase beta subunit: Cbr4.
Step 11: (3R)-3-Hydroxyoctanoyl-[acyl-carrier protein] <=> trans-Oct-2-enoyl-[acp]. (3R)-3-Hydroxyoctanoyl-[acyl-carrier protein] <=> trans-Oct-2-enoyl-[acp] + H2O (R04537, EC 2.3.1.85, 4.2.1.-). Catalysed by fatty acid synthase, animal type: Fasn; 3-hydroxyacyl-thioester dehydratase, animal type: Htd2.
Step 12: trans-Oct-2-enoyl-[acp] <=> Octanoyl-[acp]. Octanoyl-[acp] + NADP+ <=> trans-Oct-2-enoyl-[acp] + NADPH + H+ (R04959, EC 2.3.1.85, 1.3.1.-). Catalysed by fatty acid synthase, animal type: Fasn; mitochondrial enoyl-[acyl-carrier protein] reductase / trans-2-enoyl-CoA reductase: Mecr.
Step 13: Octanoyl-[acp] + Malonyl-[acyl-carrier protein] => 3-Oxodecanoyl-[acp]. Octanoyl-[acp] + Malonyl-[acyl-carrier protein] <=> 3-Oxodecanoyl-[acp] + CO2 + Acyl-carrier protein (R04960, EC 2.3.1.179, 2.3.1.85). Catalysed by fatty acid synthase, animal type: Fasn; 3-oxoacyl-[acyl-carrier-protein] synthase II: Oxsm.
Step 14: 3-Oxodecanoyl-[acp] <=> (3R)-3-Hydroxydecanoyl-[acyl-carrier protein]. (3R)-3-Hydroxydecanoyl-[acyl-carrier protein] + NADP+ <=> 3-Oxodecanoyl-[acp] + NADPH (R04534, EC 2.3.1.85, 1.1.1.-). Catalysed by fatty acid synthase, animal type: Fasn; carbonyl reductase 4 / 3-oxoacyl-[acyl-carrier protein] reductase beta subunit: Cbr4.
Step 15: (3R)-3-Hydroxydecanoyl-[acyl-carrier protein] <=> trans-Dec-2-enoyl-[acp]. (3R)-3-Hydroxydecanoyl-[acyl-carrier protein] <=> trans-Dec-2-enoyl-[acp] + H2O (R04535, EC 2.3.1.85, 4.2.1.-). Catalysed by fatty acid synthase, animal type: Fasn; 3-hydroxyacyl-thioester dehydratase, animal type: Htd2.
Step 16: trans-Dec-2-enoyl-[acp] <=> Decanoyl-[acp]. Decanoyl-[acp] + NADP+ <=> trans-Dec-2-enoyl-[acp] + NADPH + H+ (R04962, EC 2.3.1.85, 1.3.1.-). Catalysed by fatty acid synthase, animal type: Fasn; mitochondrial enoyl-[acyl-carrier protein] reductase / trans-2-enoyl-CoA reductase: Mecr.
Step 17: Decanoyl-[acp] + Malonyl-[acyl-carrier protein] => 3-Oxododecanoyl-[acp]. Decanoyl-[acp] + Malonyl-[acyl-carrier protein] <=> 3-Oxododecanoyl-[acp] + CO2 + Acyl-carrier protein (R04963, EC 2.3.1.179, 2.3.1.85). Catalysed by fatty acid synthase, animal type: Fasn; 3-oxoacyl-[acyl-carrier-protein] synthase II: Oxsm.
Step 18: 3-Oxododecanoyl-[acp] <=> (3R)-3-Hydroxydodecanoyl-[acyl-carrier protein]. (3R)-3-Hydroxydodecanoyl-[acyl-carrier protein] + NADP+ <=> 3-Oxododecanoyl-[acp] + NADPH + H+ (R04964, EC 2.3.1.85, 1.1.1.-). Catalysed by fatty acid synthase, animal type: Fasn; carbonyl reductase 4 / 3-oxoacyl-[acyl-carrier protein] reductase beta subunit: Cbr4.
Step 19: (3R)-3-Hydroxydodecanoyl-[acyl-carrier protein] <=> trans-Dodec-2-enoyl-[acp]. (3R)-3-Hydroxydodecanoyl-[acyl-carrier protein] <=> trans-Dodec-2-enoyl-[acp] + H2O (R04965, EC 2.3.1.85, 4.2.1.-). Catalysed by fatty acid synthase, animal type: Fasn; 3-hydroxyacyl-thioester dehydratase, animal type: Htd2.
Step 20: trans-Dodec-2-enoyl-[acp] <=> Dodecanoyl-[acyl-carrier protein]. Dodecanoyl-[acyl-carrier protein] + NADP+ <=> trans-Dodec-2-enoyl-[acp] + NADPH + H+ (R04725, EC 2.3.1.85, 1.3.1.-). Catalysed by fatty acid synthase, animal type: Fasn; mitochondrial enoyl-[acyl-carrier protein] reductase / trans-2-enoyl-CoA reductase: Mecr.
Step 21: Dodecanoyl-[acyl-carrier protein] + Malonyl-[acyl-carrier protein] => 3-Oxotetradecanoyl-[acp]. Dodecanoyl-[acyl-carrier protein] + Malonyl-[acyl-carrier protein] <=> 3-Oxotetradecanoyl-[acp] + CO2 + Acyl-carrier protein (R04726, EC 2.3.1.179, 2.3.1.85). Catalysed by fatty acid synthase, animal type: Fasn; 3-oxoacyl-[acyl-carrier-protein] synthase II: Oxsm.
Step 22: 3-Oxotetradecanoyl-[acp] <=> (3R)-3-Hydroxytetradecanoyl-[acyl-carrier protein]. (3R)-3-Hydroxytetradecanoyl-[acyl-carrier protein] + NADP+ <=> 3-Oxotetradecanoyl-[acp] + NADPH + H+ (R04566, EC 2.3.1.85, 1.1.1.-). Catalysed by fatty acid synthase, animal type: Fasn; carbonyl reductase 4 / 3-oxoacyl-[acyl-carrier protein] reductase beta subunit: Cbr4.
Step 23: (3R)-3-Hydroxytetradecanoyl-[acyl-carrier protein] <=> trans-Tetradec-2-enoyl-[acp]. (3R)-3-Hydroxytetradecanoyl-[acyl-carrier protein] <=> trans-Tetradec-2-enoyl-[acp] + H2O (R04568, EC 2.3.1.85, 4.2.1.-). Catalysed by fatty acid synthase, animal type: Fasn; 3-hydroxyacyl-thioester dehydratase, animal type: Htd2.
Step 24: trans-Tetradec-2-enoyl-[acp] <=> Tetradecanoyl-[acp]. Tetradecanoyl-[acp] + NADP+ <=> trans-Tetradec-2-enoyl-[acp] + NADPH + H+ (R04967, EC 2.3.1.85, 1.3.1.-). Catalysed by fatty acid synthase, animal type: Fasn; mitochondrial enoyl-[acyl-carrier protein] reductase / trans-2-enoyl-CoA reductase: Mecr.
Step 25: Tetradecanoyl-[acp] + Malonyl-[acyl-carrier protein] => 3-Oxohexadecanoyl-[acp]. Tetradecanoyl-[acp] + Malonyl-[acyl-carrier protein] <=> 3-Oxohexadecanoyl-[acp] + CO2 + Acyl-carrier protein (R04968, EC 2.3.1.179, 2.3.1.85). Catalysed by fatty acid synthase, animal type: Fasn; 3-oxoacyl-[acyl-carrier-protein] synthase II: Oxsm.
Step 26: 3-Oxohexadecanoyl-[acp] <=> (3R)-3-Hydroxypalmitoyl-[acyl-carrier protein]. (3R)-3-Hydroxypalmitoyl-[acyl-carrier protein] + NADP+ <=> 3-Oxohexadecanoyl-[acp] + NADPH + H+ (R04543, EC 2.3.1.85, 1.1.1.-). Catalysed by fatty acid synthase, animal type: Fasn; carbonyl reductase 4 / 3-oxoacyl-[acyl-carrier protein] reductase beta subunit: Cbr4.
Step 27: (3R)-3-Hydroxypalmitoyl-[acyl-carrier protein] <=> trans-Hexadec-2-enoyl-[acp]. (3R)-3-Hydroxypalmitoyl-[acyl-carrier protein] <=> trans-Hexadec-2-enoyl-[acp] + H2O (R04544, EC 2.3.1.85, 4.2.1.-). Catalysed by fatty acid synthase, animal type: Fasn; 3-hydroxyacyl-thioester dehydratase, animal type: Htd2.
Step 28: trans-Hexadec-2-enoyl-[acp] <=> Hexadecanoyl-[acp]. Hexadecanoyl-[acp] + NADP+ <=> trans-Hexadec-2-enoyl-[acp] + NADPH + H+ (R04970, EC 2.3.1.85, 1.3.1.-). Catalysed by fatty acid synthase, animal type: Fasn; mitochondrial enoyl-[acyl-carrier protein] reductase / trans-2-enoyl-CoA reductase: Mecr.

## Reaction sequence 2
Step 1: Acetyl-CoA <=> Malonyl-CoA. ATP + Acetyl-CoA + HCO3- <=> ADP + Orthophosphate + Malonyl-CoA (R00742, EC 6.4.1.2). Catalysed by acetyl-CoA carboxylase / biotin carboxylase 2: Acacb (101964513); acetyl-CoA carboxylase / biotin carboxylase 1: Acaca (101972551).
Step 2: Malonyl-CoA => Malonyl-[acyl-carrier protein]. Malonyl-CoA + Acyl-carrier protein <=> CoA + Malonyl-[acyl-carrier protein] (R01626, EC 2.3.1.39, 2.3.1.85). Catalysed by [acyl-carrier-protein] S-malonyltransferase: Mcat (101969341); fatty acid synthase, animal type: Fasn.
Step 3: From the substrate of step 1: Acetyl-CoA => Acetyl-[acyl-carrier protein]. Acetyl-CoA + Acyl-carrier protein <=> CoA + Acetyl-[acyl-carrier protein] (R01624, EC 2.3.1.85). Catalysed by fatty acid synthase, animal type: Fasn.
Step 4: Acetyl-[acyl-carrier protein] + Malonyl-[acyl-carrier protein] => Acetoacetyl-[acp]. Reaction R04355 (Fasn, Oxsm), as in step 1 of reaction sequence 1.

## Further reactions
* Hexadecanoic acid => Palmitoyl-CoA. ATP + Hexadecanoic acid + CoA <=> AMP + Palmitoyl-CoA + Diphosphate (R01280, EC 6.2.1.3). Catalysed by long-chain-fatty-acid---CoA ligase: Acsl4 (101958941), Acsl5 (101964523), Acsl1 (101974210), Acsl6 (101977126), Acsl3 (101978695); long-chain-fatty-acid---CoA ligase: 101956870, 101957161, Acsbg1 (101960224).
* Acyl-[acyl-carrier protein] + Malonyl-[acyl-carrier protein] => 3-Oxoacyl-[acyl-carrier protein]. Acyl-[acyl-carrier protein] + Malonyl-[acyl-carrier protein] <=> 3-Oxoacyl-[acyl-carrier protein] + CO2 + Acyl-carrier protein (R02768, EC 2.3.1.179). Catalysed by 3-oxoacyl-[acyl-carrier-protein] synthase II: Oxsm.
* 3-Oxoacyl-[acyl-carrier protein] <=> (3R)-3-Hydroxyacyl-[acyl-carrier protein]. (3R)-3-Hydroxyacyl-[acyl-carrier protein] + NADP+ <=> 3-Oxoacyl-[acyl-carrier protein] + NADPH + H+ (R02767, EC 1.1.1.-). Catalysed by carbonyl reductase 4 / 3-oxoacyl-[acyl-carrier protein] reductase beta subunit: Cbr4.
* (3R)-3-Hydroxyacyl-[acyl-carrier protein] <=> trans-2,3-Dehydroacyl-[acyl-carrier protein]. (3R)-3-Hydroxyacyl-[acyl-carrier protein] <=> trans-2,3-Dehydroacyl-[acyl-carrier protein] + H2O (R10208, EC 4.2.1.-). Catalysed by 3-hydroxyacyl-thioester dehydratase, animal type: Htd2.
* trans-2,3-Dehydroacyl-[acyl-carrier protein] <=> Acyl-[acyl-carrier protein]. Acyl-[acyl-carrier protein] + NADP+ <=> trans-2,3-Dehydroacyl-[acyl-carrier protein] + NADPH + H+ (R01404, EC 1.3.1.-). Catalysed by fatty acid synthase, animal type: Fasn; mitochondrial enoyl-[acyl-carrier protein] reductase / trans-2-enoyl-CoA reductase: Mecr.
* Hexadecanoyl-[acp] + Malonyl-[acyl-carrier protein] => 3-Oxostearoyl-[acp]. Hexadecanoyl-[acp] + Malonyl-[acyl-carrier protein] <=> 3-Oxostearoyl-[acp] + Acyl-carrier protein + CO2 (R07762, EC 2.3.1.179). Catalysed by 3-oxoacyl-[acyl-carrier-protein] synthase II: Oxsm.
* Octanoyl-[acp] => Octanoic acid. Octanoyl-[acp] + H2O <=> Acyl-carrier protein + Octanoic acid (R08157, EC 3.1.2.21). Catalysed by medium-chain acyl-[acyl-carrier-protein] hydrolase: Olah (101959169).
* Decanoyl-[acp] => Decanoic acid. Decanoyl-[acp] + H2O <=> Acyl-carrier protein + Decanoic acid (R08158, EC 3.1.2.21). Catalysed by medium-chain acyl-[acyl-carrier-protein] hydrolase: Olah.
* Dodecanoyl-[acyl-carrier protein] => Dodecanoic acid. Dodecanoyl-[acyl-carrier protein] + H2O <=> Acyl-carrier protein + Dodecanoic acid (R04014, EC 3.1.2.21). Catalysed by medium-chain acyl-[acyl-carrier-protein] hydrolase: Olah.
* Tetradecanoyl-[acp] => Tetradecanoic acid. Tetradecanoyl-[acp] + H2O <=> Acyl-carrier protein + Tetradecanoic acid (R08159, EC 3.1.2.14). Catalysed by fatty acid synthase, animal type: Fasn.
* Hexadecanoyl-[acp] => Hexadecanoic acid. Hexadecanoyl-[acp] + H2O <=> Acyl-carrier protein + Hexadecanoic acid (R01706, EC 2.3.1.85). Catalysed by fatty acid synthase, animal type: Fasn.
* Malonyl-CoA + Acetyl-CoA => Long-chain fatty acid. Acetyl-CoA + n Malonyl-CoA + 2n NADPH + 2n H+ <=> Long-chain fatty acid + n CO2 + 2n NADP+ + (n+1) CoA + n H2O (R05188, EC 2.3.1.85). Catalysed by fatty acid synthase, animal type: Fasn.
* Long-chain fatty acid => Long-chain acyl-CoA. ATP + Long-chain fatty acid + CoA <=> AMP + Diphosphate + Long-chain acyl-CoA (R00390, EC 6.2.1.3). Catalysed by long-chain-fatty-acid---CoA ligase: Acsl4, Acsl5, Acsl1, Acsl6, Acsl3; long-chain-fatty-acid---CoA ligase: 101956870, 101957161, Acsbg1.
* Malonate => Malonyl-CoA. ATP + Malonate + CoA <=> AMP + Diphosphate + Malonyl-CoA (R12300, EC 6.2.1.76, 6.2.1.-). Catalysed by malonyl-CoA/methylmalonyl-CoA synthetase: Acsf3 (101965072).
* Long-chain acyl-[acyl-carrier protein] => Long-chain fatty acid. Long-chain acyl-[acyl-carrier protein] + H2O <=> Acyl-carrier protein + Long-chain fatty acid (R12329, EC 3.1.2.21). Catalysed by medium-chain acyl-[acyl-carrier-protein] hydrolase: Olah.

## Other genes on the map
* Hsd17b8 (101957004): estradiol 17-beta-dehydrogenase 8 isoform X2 [K13370; EC 1.1.1.62, 1.1.1.239]

## Compounds on the reference map, across all species
Acetyl-CoA; Malonyl-CoA; Palmitoyl-CoA; Acyl-[acyl-carrier protein]; Acyl-carrier protein; Hexadecanoic acid; Malonate; Long-chain fatty acid; 3-Oxoacyl-[acyl-carrier protein]; trans-2,3-Dehydroacyl-[acyl-carrier protein]; (9Z)-Octadecenoic acid; Oleoyl-[acyl-carrier protein]; Malonyl-[acyl-carrier protein]; (3R)-3-Hydroxyacyl-[acyl-carrier protein]; Octadecanoic acid; Decanoic acid; Dodecanoic acid; Long-chain acyl-CoA; Acetyl-[acyl-carrier protein]; Octadecanoyl-[acyl-carrier protein]; cis-Dec-3-enoyl-[acp]; But-2-enoyl-[acyl-carrier protein]; (3R)-3-Hydroxybutanoyl-[acyl-carrier protein]; (3R)-3-Hydroxydecanoyl-[acyl-carrier protein]; (3R)-3-Hydroxyoctanoyl-[acyl-carrier protein]; (3R)-3-Hydroxypalmitoyl-[acyl-carrier protein]; (3R)-3-Hydroxytetradecanoyl-[acyl-carrier protein]; Dodecanoyl-[acyl-carrier protein]; Acetoacetyl-[acp]; Butyryl-[acp]; 3-Oxohexanoyl-[acp]; (3R)-3-Hydroxyhexanoyl-[acyl-carrier protein]; trans-Hex-2-enoyl-[acp]; Hexanoyl-[acp]; 3-Oxooctanoyl-[acp]; trans-Oct-2-enoyl-[acp]; Octanoyl-[acp]; 3-Oxodecanoyl-[acp]; trans-Dec-2-enoyl-[acp]; Decanoyl-[acp]; 3-Oxododecanoyl-[acp]; (3R)-3-Hydroxydodecanoyl-[acyl-carrier protein]; trans-Dodec-2-enoyl-[acp]; 3-Oxotetradecanoyl-[acp]; trans-Tetradec-2-enoyl-[acp]; Tetradecanoyl-[acp]; 3-Oxohexadecanoyl-[acp]; trans-Hexadec-2-enoyl-[acp]; Hexadecanoyl-[acp]; Octanoic acid; Tetradecanoic acid; (9Z)-Hexadecenoic acid; 3-Oxostearoyl-[acp]; (3R)-3-Hydroxyoctadecanoyl-[acyl-carrier protein]; (2E)-Octadecenoyl-[acp]; Hexadecenoyl-[acyl-carrier protein]; Long-chain acyl-[acyl-carrier protein]; n-7 Unsaturated acyl-[acyl-carrier protein]

The pathway described above: Fatty acid biosynthesis - Ictidomys tridecemlineatus (thirteen-lined ground squirrel)
KEGG pathway iti00061
Class: Metabolism > Lipid metabolism

## Modules complete in this genome
* beta-Oxidation, acyl-CoA synthesis (M00086)
* Fatty acid biosynthesis, initiation (M00082)
* Fatty acid biosynthesis, elongation (M00083)
* Fatty acid biosynthesis in mitochondria, animals (M00873)

## Related pathways
* Citrate cycle (TCA cycle); Fatty acid elongation; Fatty acid degradation; beta-Alanine metabolism; Glycerolipid metabolism; Glycerophospholipid metabolism; Pyruvate metabolism; Lipoic acid metabolism
